Vitamin B6 metabolism - Phragmites australis (common reed)
KEGG pathway paua00750
Organism: Phragmites australis (common reed) (Eukaryotes > Plants > Monocots > Grass family)
Genes are placed on KEGG's reference pathway by orthology. The organism may not use every step.
Class: Metabolism > Metabolism of cofactors and vitamins

Reactions
* 2-Oxo-3-hydroxy-4-phosphobutanoate <=> O-Phospho-4-hydroxy-L-threonine. O-Phospho-4-hydroxy-L-threonine + 2-Oxoglutarate <=> 2-Oxo-3-hydroxy-4-phosphobutanoate + L-Glutamate (R05085, EC 2.6.1.52). Catalysed by phosphoserine aminotransferase: 133911628, 133916890.
* Pyridoxine phosphate => Pyridoxal phosphate. Pyridoxine phosphate + Oxygen <=> Hydrogen peroxide + Pyridoxal phosphate (R00278, EC 1.4.3.5). Catalysed by pyridoxamine 5'-phosphate oxidase: 133911403; pyridoxal 5'-phosphate synthase / NAD(P)H-hydrate epimerase: 133907466.
* D-Ribose 5-phosphate + D-Glyceraldehyde 3-phosphate + L-Glutamine => Pyridoxal phosphate. D-Ribose 5-phosphate + D-Glyceraldehyde 3-phosphate + L-Glutamine <=> Pyridoxal phosphate + L-Glutamate + 3 H2O + Orthophosphate (R10089, EC 4.3.3.6). Catalysed by pyridoxal 5'-phosphate synthase pdxS subunit: 133887125, 133890496, 133900389; pyridoxal 5'-phosphate synthase pdxT subunit: 133918298, 133922737.
* O-Phospho-4-hydroxy-L-threonine => 4-Hydroxy-L-threonine. O-Phospho-4-hydroxy-L-threonine + H2O <=> 4-Hydroxy-L-threonine + Orthophosphate (R05086, EC 4.2.3.1). Catalysed by threonine synthase: 133884784, 133908534, 133918512, 133929347.
* Pyridoxine <=> Pyridoxal. Pyridoxine + NADP+ <=> Pyridoxal + NADPH + H+ (R01708, EC 1.1.1.65). Catalysed by pyridoxine 4-dehydrogenase: 133907012.
* Pyridoxal => Pyridoxal phosphate. ATP + Pyridoxal <=> ADP + Pyridoxal phosphate (R00174, EC 2.7.1.35). Catalysed by pyridoxine kinase: 133904734, 133906155.
* Pyridoxal phosphate => Pyridoxal. Pyridoxal phosphate + H2O <=> Pyridoxal + Orthophosphate (R00173, EC 3.1.3.74). Catalysed by pyridoxal phosphate phosphatase PHOSPHO2: 133906379, 133917420.
* Pyridoxine <=> Pyridoxal. Pyridoxine + Oxygen <=> Pyridoxal + Hydrogen peroxide (R01711, EC 1.4.3.5). Catalysed by pyridoxamine 5'-phosphate oxidase: 133911403; pyridoxal 5'-phosphate synthase / NAD(P)H-hydrate epimerase: 133907466.
* Pyridoxine => Pyridoxine phosphate. ATP + Pyridoxine <=> ADP + Pyridoxine phosphate (R01909, EC 2.7.1.35). Catalysed by pyridoxine kinase: 133904734, 133906155.
* Pyridoxine phosphate => Pyridoxine. Pyridoxine + Orthophosphate <=> Pyridoxine phosphate + H2O (R01911, EC 3.1.3.74). Catalysed by pyridoxal phosphate phosphatase PHOSPHO2: 133906379, 133917420.
* Pyridoxamine phosphate => Pyridoxal phosphate. Pyridoxamine phosphate + H2O + Oxygen <=> Pyridoxal phosphate + Ammonia + Hydrogen peroxide (R00277, EC 1.4.3.5). Catalysed by pyridoxamine 5'-phosphate oxidase: 133911403; pyridoxal 5'-phosphate synthase / NAD(P)H-hydrate epimerase: 133907466.
* Pyridoxamine <=> Pyridoxal. Pyridoxamine + H2O + Oxygen <=> Pyridoxal + Ammonia + Hydrogen peroxide (R01710, EC 1.4.3.5). Catalysed by pyridoxamine 5'-phosphate oxidase: 133911403; pyridoxal 5'-phosphate synthase / NAD(P)H-hydrate epimerase: 133907466.
* Pyridoxamine => Pyridoxamine phosphate. ATP + Pyridoxamine <=> ADP + Pyridoxamine phosphate (R02493, EC 2.7.1.35). Catalysed by pyridoxine kinase: 133904734, 133906155.
* Pyridoxamine phosphate => Pyridoxamine. Pyridoxamine + Orthophosphate <=> Pyridoxamine phosphate + H2O (R02494, EC 3.1.3.74). Catalysed by pyridoxal phosphate phosphatase PHOSPHO2: 133906379, 133917420.

Modules complete in this genome
* Pyridoxal phosphate biosynthesis, R5P + glyceraldehyde-3P + glutamine => pyridoxal-P (M00916)
